Beta-alanine biosynthesis III

Organism: Phaseolus vulgaris
Source: Plant Reactome R-PVU-1119297; GO: beta-alanine biosynthetic process (GO:0019483)

Inferred computationally, by protein orthology, from the curated rice pathway; names of forms and residue numbers follow that pathway's proteins.

Parent pathway: Amino acid biosynthesis

Steps, following the curated links (steps without a link are placed after those that make their inputs):

1. Conversion of uracil to dihydrouracil
Equation: NADPH + Ura -> 5,6-Dihydrouracil + NADP+
Compartment: plastid stroma
Catalysed by: PYD1, dihydropyrimidine dehydrogenase (NADP+) activity (EC 1.3.1.2)
Where:
  Ura = uracil

2. Conversion of dihydrouracil to ureidopropionate
Equation: H2O + 5,6-Dihydrouracil -> UPROP
Compartment: cytosol
Catalysed by: Homologues of dihydropyrimidinase, dihydropyrimidinase activity (EC 3.5.2.2)
Where:
  UPROP = N-carbamoyl-beta-alaninate
  Homologues of dihydropyrimidinase = any of LOC137832769, LOC137825668
Leads to: step 3

3. Formation of Beta-alanine from ureidopropionate
Equation: H2O + UPROP -> NH3 + CO2 + b-Ala
Compartment: cytosol
Catalysed by: BETA-UP, beta-ureidopropionase activity (EC 3.5.1.6)
Where:
  b-Ala = beta-alanine zwitterion
Leads on, in another pathway, to: Beta-alanine betaine biosynthesis

Genes (4): BETA-UP, LOC137825668, LOC137832769, PYD1